Sulfur relay system - Aeromonas hydrophila MX16A
KEGG pathway aaj04122
Organism: Aeromonas hydrophila MX16A (Prokaryotes > Bacteria > other Gammaproteobacteria > Aeromonas)
Projected from a reference pathway through KEGG orthologs, so not all of it need apply to this organism.
Class: Genetic Information Processing > Folding, sorting and degradation

[Interactions and regulation (reference wiring, genes placed by orthology)]
- Key: -> activation, -| inhibition, => induced expression, =| repressed expression, --- binding, -+- dissociation, ..> indirect effect, -/- lost interaction, ... state change.
- BOQ57_08565 [iscS] -> BOQ57_00525 [tusA]/BOQ57_08145 [tusA]
- BOQ57_00525 [tusA]/BOQ57_08145 [tusA] -> BOQ57_20975 [tusD]
- BOQ57_20975 [tusD] -> BOQ57_20970 [tusC]; BOQ57_13705 [tusE]
- BOQ57_13705 [tusE] -> BOQ57_06900 [mnmA] (binding/association)
- BOQ57_07720 [moaD] --- BOQ57_07750 [moeB]
- BOQ57_07720 [moaD] -> BOQ57_07725 [MOCS2B]
- BOQ57_17860 [ynjE] is linked to BOQ57_08565 [iscS] (relation type not given)
- BOQ57_08565 [iscS] -> BOQ57_07750 [moeB]
- BOQ57_20965 [tusB] -> BOQ57_20970 [tusC]
- BOQ57_08565 [iscS] -> BOQ57_08245 [thiI]
- BOQ57_08245 [thiI] --- BOQ57_02125 [thiF]
- BOQ57_02130 [thiS] -> BOQ57_02125 [thiF]

[Genes]
- BOQ57_08565: IscS subfamily cysteine desulfurase [K04487; EC 2.8.1.7]
- BOQ57_00525: sulfurtransferase TusA [K04085; EC 2.8.1.-]
- BOQ57_08145: SirA family protein [K04085; EC 2.8.1.-]
- BOQ57_20965: sulfurtransferase TusB [K07237]
- BOQ57_20970: sulfurtransferase TusC [K07236]
- BOQ57_20975: sulfurtransferase TusD [K07235; EC 2.8.1.-]
- BOQ57_13705: sulfurtransferase TusE [K11179; EC 2.8.1.-]
- BOQ57_06900: tRNA 2-thiouridine(34) synthase MnmA [K00566; EC 2.8.1.13]
- BOQ57_07725: molybdenum cofactor biosynthesis protein MoaE [K03635; EC 2.8.1.12]
- moaA (BOQ57_07670): cyclic pyranopterin phosphate synthase [K03639; EC 4.1.99.22]
- BOQ57_07720: molybdopterin synthase sulfur carrier subunit [K03636]
- BOQ57_17860: sulfurtransferase [K21028; EC 2.8.1.11]
- BOQ57_07750: molybdopterin-synthase adenylyltransferase MoeB [K21029; EC 2.7.7.80]
- BOQ57_07715: molybdenum cofactor biosynthesis protein C [K03637; EC 4.6.1.17]
- BOQ57_17305: molybdopterin adenylyltransferase [K03831; EC 2.7.7.75]
- BOQ57_07710: molybdenum cofactor biosynthesis protein B [K03638; EC 2.7.7.75]
- BOQ57_08245: tRNA 4-thiouridine(8) synthase ThiI [K03151; EC 2.8.1.4]
- BOQ57_02130: thiamine biosynthesis protein ThiS [K03154]
- BOQ57_02125: molybdopterin-synthase adenylyltransferase MoeB [K03148; EC 2.7.7.73]
